Mureine biosynthesis in Coraliomargarita akajimensis DSM 45221

Genome GCF_000025905.1 (Verrucomicrobiota); 10 of 11 orthologous groups present.

- MurA, UDP-N-acetylglucosamine enolpyruvyl transferase (COG0766; EC 2.5.1.7): CAKA_RS09710 (WP_013043694.1, 431 aa)
- MurB, UDP-N-acetylmuramate dehydrogenase (COG0812; 1.3.1.98): CAKA_RS15265 (WP_013044802.1, 743 aa)
- MurC, UDP-N-acetylmuramate-alanine ligase (COG0773; EC 6.3.2.8): CAKA_RS01965 (WP_013042160.1, 469 aa), CAKA_RS15265 (WP_013044802.1, 743 aa)
- MurD, UDP-N-acetylmuramoylalanine-D-glutamate ligase (COG0771; EC 6.3.2.9): CAKA_RS15245 (WP_013044798.1, 421 aa)
- MurE, UDP-N-acetylmuramyl tripeptide synthase (COG0769; EC 6.3.2.13): CAKA_RS15230 (WP_013044795.1, 533 aa)
- MurF, UDP-N-acetylmuramyl pentapeptide synthase (COG0770; EC 6.3.2.10): CAKA_RS15235 (WP_013044796.1, 457 aa)
- Rfe, UDP-N-acetylmuramyl pentapeptide phosphotransferase/UDP-N-acetylglucosamine-1-phosphate transferase (COG0472; EC 2.7.8.13): CAKA_RS15240 (WP_013044797.1, 366 aa), CAKA_RS16115 (WP_013043735.1, 503 aa)
- MurG, UDP-N-acetylglucosamine:LPS N-acetylglucosamine transferase (COG0707; EC 2.4.1.227): CAKA_RS15260 (WP_013044801.1, 369 aa)
- DdlA, D-alanine-D-alanine ligase (COG1181; EC 6.3.2.4): CAKA_RS15270 (WP_013044803.1, 305 aa)
- Alr, Alanine racemase (COG0787; EC 5.1.1.1): CAKA_RS05630 (WP_013042897.1, 378 aa)
Not found in this genome: MurI (COG0796)
